MapMan bin: Cell cycle organisation > mitosis and meiosis > meiotic recombination > meiotic crossover > FANCM-MHF DNA remodeling complex > component MHF1
Species: Anthoceros agrestis
Database: MapMan bin assignment (PLAZA 5.0)
Identifier: 13.3.5.5.4.2
Parent bin: Cell cycle organisation > mitosis and meiosis > meiotic recombination > meiotic crossover > FANCM-MHF DNA remodeling complex

Genes assigned to this bin (1):
- AagrBONN_evm.TU.Sc2ySwM_362.2725
